Target: Alox12
Organism: Rattus norvegicus (translated from human by orthology)
Evidence: text mining, prediction, high-throughput screens or automatic expansion of pathway diagrams; not curated as such by hand
Identifier: F1LQ70
Protein name: Polyunsaturated fatty acid lipoxygenase ALOX12

Text-mined or predicted regulation:
Arnt induces transcription of Alox12 [GEREDB; PMID 20508969]
Cebpz induces transcription of Alox12 [ExTRI; PMID 20181616]
Fos (Protein c-Fos) induces transcription of Alox12 [GEREDB, JASPAR, PAZAR, DoRothEA confidence C; PMID 10441514]
Nr3c1 induces transcription of Alox12 [GEREDB; PMID 7575678]
Rel induces transcription of Alox12 [GEREDB; PMID 7729529]
Tp63 (Tumor protein 63) induces transcription of Alox12 [ExTRI; PMID 19555433]
Transcription factors without a cited paper, each regulates transcription of Alox12: A0A8I5ZMQ8, Egr1 [PAZAR, DoRothEA confidence D]; Prdm14 [HOCOMOCO, PAZAR, DoRothEA confidence C]